Cell wall organisation > cellulose > cellulose-hemicellulose network assembly > regulatory protein (COB)
Helianthus annuus, MapMan bin assignment (PLAZA 5.0)

Identifier: 21.1.2.2
Parent bin: Cell wall organisation > cellulose > cellulose-hemicellulose network assembly

Genes assigned to this bin (13):
- HanXRQChr01g0030171
- HanXRQChr02g0041431
- HanXRQChr04g0110081
- HanXRQChr07g0200351
- HanXRQChr07g0200361
- HanXRQChr07g0200371
- HanXRQChr09g0264891
- HanXRQChr10g0291041
- HanXRQChr11g0337841
- HanXRQChr14g0448161
- HanXRQChr15g0488991
- HanXRQChr15g0489001
- HanXRQChr16g0511271
